Phosphatidylcholine biosynthesis in Diutina rugosa

Class: Phospholipid metabolism. Proteins placed by automatic annotation (unreviewed entries).

Member: phosphatidylethanolamine N-methyltransferase (EC 2.1.1.17). Genes: DIURU_004697 (A0A642UGG0)
  a 1,2-diacyl-sn-glycero-3-phosphoethanolamine + S-adenosyl-L-methionine = a 1,2-diacyl-sn-glycero-3-phospho-N-methylethanolamine + S-adenosyl-L-homocysteine + H(+) [RHEA:11164]
Member: phosphatidyl-N-methylethanolamine N-methyltransferase (EC 2.1.1.71). Genes: DIURU_005132 (A0A642UET4)
  a 1,2-diacyl-sn-glycero-3-phospho-N,N-dimethylethanolamine + S-adenosyl-L-methionine = a 1,2-diacyl-sn-glycero-3-phosphocholine + S-adenosyl-L-homocysteine + H(+) [RHEA:32739]
  a 1,2-diacyl-sn-glycero-3-phospho-N-methylethanolamine + S-adenosyl-L-methionine = a 1,2-diacyl-sn-glycero-3-phospho-N,N-dimethylethanolamine + S-adenosyl-L-homocysteine + H(+) [RHEA:32735]
